Organism: Nakamurella alba. Proteins placed by automatic annotation (unreviewed entries).

Sub-pathway: UDP from UMP (UMPK route)
Step 1 of 1: UMP kinase (EC 2.7.4.22). Genes: pyrH (GIS00_22460, A0A7K1FU41)
  UMP + ATP = UDP + ADP [RHEA:24400]

Sub-pathway: CTP from UDP
Step 2 of 2: CTP synthase (glutamine hydrolyzing) (EC 6.3.4.2). Genes: pyrG (GIS00_21995, A0A7K1FTW3)
  UTP + L-glutamine + ATP + H2O = CTP + L-glutamate + ADP + phosphate + 2 H(+) [RHEA:26426]
  UTP + NH4(+) + ATP = CTP + ADP + phosphate + 2 H(+) [RHEA:16597]
  L-glutamine + H2O = L-glutamate + NH4(+) [RHEA:15889]

Pathway: CTP biosynthesis via de novo pathway (pyrimidine metabolism) in Nakamurella alba.
